One subsystem of 16bestgem Chordaria linearis, a genome-scale metabolic model of Chordaria linearis: 6 reactions and 6 genes.

- chorismate ⇌ isochorismate in the cytosol. Chorismate hydroxymutase, encoded by (C_linearis_contig25_6476_1) or (C_linearis_contig55_12524_1) or (C_linearis_contig57_12670_1).
- H+ + isochorismate + 2-oxoglutarate → 2-succinyl-5-enolpyruvoyl-6-hydroxy-3-cyclohexene-1-carboxylate + CO2 in the cytosol. 2-succinyl-5-enolpyruvyl-6-hydroxy-3-cyclohexene-1-carboxylate, encoded by C_linearis_contig55_12524_1.
- 2-succinyl-5-enolpyruvoyl-6-hydroxy-3-cyclohexene-1-carboxylate → (1R,6R)-6-hydroxy-2-succinylcyclohexa-2,4-diene-1-carboxylate + pyruvate in the cytosol. 2-succinyl-6-hydroxy-2,4-cyclohexadiene-1-carboxylate synthase, encoded by C_linearis_contig55_12524_1.
- (1R,6R)-6-hydroxy-2-succinylcyclohexa-2,4-diene-1-carboxylate → 2-succinylbenzoate + H2O in the cytosol. O-succinylbenzoate-CoA synthase, encoded by C_linearis_contig55_12524_1.
- 2-succinylbenzoate + CoA + ATP → 4-(2'-carboxyphenyl)-4-oxobutyryl-CoA + AMP + diphosphate in the cytosol. O-Succinylbenzoate:CoA ligase (AMP-forming), encoded by C_linearis_contig23_5874_1.
- H+ + 4-(2'-carboxyphenyl)-4-oxobutyryl-CoA → 1,4-dihydroxy-2-naphthoyl-CoA + H2O in the cytosol. rxn05024, encoded by (C_linearis_contig1_354_1) or (C_linearis_contig86_16230_1).

Subsystem: 2-carboxy-1,4-naphthoquinol biosynthesis